Organism: Celeribacter halophilus. Proteins placed by automatic annotation (unreviewed entries).

Sub-pathway: L-histidine from 5-phospho-alpha-D-ribose 1-diphosphate
Step 1 of 9: ATP phosphoribosyltransferase (EC 2.4.2.17). Genes: SAMN04488138_106146 (A0A1I3SD53)
  1-(5-phospho-beta-D-ribosyl)-ATP + diphosphate = 5-phospho-alpha-D-ribose 1-diphosphate + ATP [RHEA:18473]
Step 2 of 9: phosphoribosyl-ATP diphosphatase (EC 3.6.1.31). Genes: hisE (SAMN04488138_11662, A0A1I3VNE1)
  1-(5-phospho-beta-D-ribosyl)-ATP + H2O = 1-(5-phospho-beta-D-ribosyl)-5'-AMP + diphosphate + H(+) [RHEA:22828]
Step 3 of 9: phosphoribosyl-AMP cyclohydrolase (EC 3.5.4.19); phosphoribosyl-ATP diphosphatase (EC 3.6.1.31). Genes: hisI (SAMN04488138_108111, A0A1I3TJS8)
  1-(5-phospho-beta-D-ribosyl)-5'-AMP + H2O = 1-(5-phospho-beta-D-ribosyl)-5-[(5-phospho-beta-D-ribosylamino)methylideneamino]imidazole-4-carboxamide [RHEA:20049]
  1-(5-phospho-beta-D-ribosyl)-ATP + H2O = 1-(5-phospho-beta-D-ribosyl)-5'-AMP + diphosphate + H(+) [RHEA:22828]
Step 4 of 9: 1-(5-phosphoribosyl)-5-[(5-phosphoribosylamino)methylideneamino]imidazole-4-carboxamide isomerase (EC 5.3.1.16). Genes: hisA (SAMN04488138_11659, A0A1I3VMI9)
  1-(5-phospho-beta-D-ribosyl)-5-[(5-phospho-beta-D-ribosylamino)methylideneamino]imidazole-4-carboxamide = 5-[(5-phospho-1-deoxy-D-ribulos-1-ylimino)methylamino]-1-(5-phospho-beta-D-ribosyl)imidazole-4-carboxamide [RHEA:15469]
Step 5 of 9: imidazole glycerol-phosphate synthase (EC 4.3.2.10). Genes: hisF (SAMN04488138_11661, A0A1I3VQ95)
  5-[(5-phospho-1-deoxy-D-ribulos-1-ylimino)methylamino]-1-(5-phospho-beta-D-ribosyl)imidazole-4-carboxamide + L-glutamine = D-erythro-1-(imidazol-4-yl)glycerol 3-phosphate + 5-amino-1-(5-phospho-beta-D-ribosyl)imidazole-4-carboxamide + L-glutamate + H(+) [RHEA:24793]
Step 5 of 9: imidazole glycerol-phosphate synthase (EC 4.3.2.10); glutaminase (EC 3.5.1.2). Genes: hisH (SAMN04488138_11657, A0A1I3VMG0)
  5-[(5-phospho-1-deoxy-D-ribulos-1-ylimino)methylamino]-1-(5-phospho-beta-D-ribosyl)imidazole-4-carboxamide + L-glutamine = D-erythro-1-(imidazol-4-yl)glycerol 3-phosphate + 5-amino-1-(5-phospho-beta-D-ribosyl)imidazole-4-carboxamide + L-glutamate + H(+) [RHEA:24793]
  L-glutamine + H2O = L-glutamate + NH4(+) [RHEA:15889]
Step 6 of 9: imidazoleglycerol-phosphate dehydratase (EC 4.2.1.19). Genes: hisB (SAMN04488138_11656, A0A1I3VME0)
  D-erythro-1-(imidazol-4-yl)glycerol 3-phosphate = 3-(imidazol-4-yl)-2-oxopropyl phosphate + H2O [RHEA:11040]
Step 7 of 9: histidinol-phosphate transaminase (EC 2.6.1.9). Genes: hisC (SAMN04488138_10668, A0A1I3S6M4)
  L-histidinol phosphate + 2-oxoglutarate = 3-(imidazol-4-yl)-2-oxopropyl phosphate + L-glutamate [RHEA:23744]
Step 9 of 9: histidinol dehydrogenase (EC 1.1.1.23). Genes: hisD (SAMN04488138_10246, A0A1I3NQR8)
  L-histidinol + 2 NAD(+) + H2O = L-histidine + 2 NADH + 3 H(+) [RHEA:20641]

Pathway: L-histidine biosynthesis (amino-acid biosynthesis) in Celeribacter halophilus.
